Pathway: Exopolysaccharide biosynthesis - Nicotiana tomentosiformis
KEGG pathway nto00543
Organism: Nicotiana tomentosiformis (Eukaryotes > Plants > Eudicots > Nightshade family)
Genes are placed on KEGG's reference pathway by orthology. The organism may not use every step.
Class: Metabolism > Glycan biosynthesis and metabolism

[Genes]
  104105859: serine acetyltransferase 5 [K00640; EC 2.3.1.30]
  104089014: serine acetyltransferase 1, chloroplastic-like [K00640; EC 2.3.1.30]
  104098677: serine acetyltransferase 2-like [K00640; EC 2.3.1.30]
  104104333: serine acetyltransferase 1, chloroplastic-like [K00640; EC 2.3.1.30]
